sulfate activation for sulfonation

Organism: Zea mays B73
Source: MaizeGDB_E2P2_B73 E2P2 pathway table (computationally predicted pathway/genome database)

Reaction steps:
1. H+ + sulfate + ATP => adenosine 5'-phosphosulfate + diphosphate (EC 2.7.7.4; SULFATE-ADENYLYLTRANS-RXN)
   enzyme: sulfate adenylyltransferase, encoded by Zm00001eb049210, Zm00001eb056910, Zm00001eb089390, Zm00001eb215080, Zm00001eb223740, Zm00001eb363680, Zm00001eb402870, Zm00001eb423250
2. adenosine 5'-phosphosulfate + ATP => H+ + 3'-phosphoadenylyl-sulfate + ADP (EC 2.7.1.25; ADENYLYLSULFKIN-RXN)
   enzyme: adenylyl-sulfate kinase, encoded by Zm00001eb107420, Zm00001eb166390, Zm00001eb325100, Zm00001eb400760

Genes (12): Zm00001eb049210, Zm00001eb056910, Zm00001eb089390, Zm00001eb215080, Zm00001eb223740, Zm00001eb363680, Zm00001eb402870, Zm00001eb423250, Zm00001eb107420, Zm00001eb166390, Zm00001eb325100, Zm00001eb400760

Identifier: PWY-5340
Synonyms: sulfation pathway
Pathway class: Sulfur Compound Metabolism; Metabolite Activation
Evidence in the reference record: experimental

Summary (from the reference record of this pathway):
General Background The sulfonation of biological compounds (sulfoconjugation) is a fundamental metabolic process, in which a sulfate group is added to an oxygen moiety to form a sulfate ester bond. The sulfonation of biomolecules occurs widely and results in a dramatic change in the physicochemical property of the sulfonated compounds. Sulfonated macromolecules such as a glycosaminoglycan, heparin or a glucosinolate are involved in many important processes, such as cell adhesion, hemostasis, the viscoelastic properties of connective tissue, and plant defense mechanisms. The sulfonation of tyrosine residues has been established as a post-translational modification for many secretory and membrane proteins (see MONOMER-12487) and sulfated versions of lipids such as sphingolipids and galactoglycerolipids are found in the brain, peripheral nerves, and reproductive tissues of mammals. In addition, sulfoconjugation is important in the biotransformation of many low molecular weight compounds such as neurotransmitters and hormones, including catecholamines, iodothyronines, and steroids, and in the production of plant secondary metabolites, such as glucosinolates. Another role for sulfonation is the detoxification and removal of drugs and xenobiotics compounds [PMID 9668121]. About This Pathway In the course of sulfonation, inorganic sulfate must be activated prior to being transferred to an acceptor molecule [PMID 13851709]. In many organisms, including plants and mammals, 3'-phosphoadenylyl-sulfate (PAPS) is used as the universal sulfonate donor for all sulfotransferase reactions [PMID 13575436, 6107250]. The activation of inorganic sulfate to form PAPS is achieved by the concerted action of two enzymes. The first step is catalyzed by CPLX0-7428 (also known as ATP-sulfurylase) and involves the reaction of inorganic sulfate with ATP to form adenosine 5'-phosphosulfate (APS) and inorganic pyrophosphate (PPi). This enzyme has an unfavorable equilibrium (Keq ~ 10^-7 M) in the direction of APS formation, and it has been postulated that the reaction is driven by the hydrolysis of PPi by a ubiquitous inorganic pyrophosphatase [PMID 2821345]. In Escherichia coli K12 it was found that the enzymes couples the formation of APS to hydrolysis of GTP [PMID 8117661]. The second step is catalyzed by CPLX0-7428 and involves the reaction of APS with ATP to form PAPS and ADP. It should be mentioned that in plants most of the APS is used for biosynthesis of L-cysteine and L-methionine via the further reduction of APS to sulfide (see sulfate reduction II (assimilatory)). In mammals, however, all of the APS is converted to PAPS and used for sulfonation. In bacteria, fungi, yeast and plants the two enzymes are found as separate polypeptide chains. In mammals the enzymes are physically linked on a single bifunctional protein [PMID 8180221]. For an extensive list of sulfonation reactions using 3'-phosphoadenylyl-sulfate, please look at that compound's page.
